MapMan bin: Secondary metabolism > terpenoids > cycloartenol biosynthesis
Species: Digitaria exilis
Database: MapMan bin assignment (PLAZA 5.0)
Identifier: 9.1.5
Parent bin: Secondary metabolism > terpenoids
Child terms with annotated genes: Secondary metabolism > terpenoids > cycloartenol biosynthesis > squalene synthase (2); Secondary metabolism > terpenoids > cycloartenol biosynthesis > squalene epoxidase (2); Secondary metabolism > terpenoids > cycloartenol biosynthesis > cycloartenol synthase (6)

Secondary metabolism > terpenoids > cycloartenol biosynthesis > squalene synthase (2):
Dexi9B01G0004340 Dexi9A01G0004570

Secondary metabolism > terpenoids > cycloartenol biosynthesis > squalene epoxidase (2):
Dexi9A01G0042230, Dexi9B01G0041360

Secondary metabolism > terpenoids > cycloartenol biosynthesis > cycloartenol synthase (6):
- Dexi1B01G0003960
- Dexi1A01G0003700
- Dexi8B01G0002620
- Dexi1B01G0003930
- Dexi1B01G0003680
- Dexi1B01G0003720
